One subsystem of AGORA2 Helicobacter trogontum 50960 7, a genome-scale metabolic model of Helicobacter trogontum 50960 7, version 2.01: 7 reactions and 6 genes.
Reactions are grouped by the subsystem they have in other AGORA2 strains.

1. Sedoheptulose 1,7-bisphosphate D-glyceraldehyde-3-phosphate-lyase, EC 4.1.2.13
   Sedoheptulose 1,7-bisphosphate ⇌ Dihydroxyacetone phosphate + D-Erythrose 4-phosphate  (cytoplasm)
   Genes: C6H30_RS03805
   MetaNetX MNXR2186

2. Transaldolase, EC 2.2.1.2
   Glyceraldehyde 3-phosphate + Sedoheptulose 7-phosphate ⇌ D-Erythrose 4-phosphate + D-Fructose 6-phosphate  (cytoplasm)
   Genes: C6H30_RS03925
   KEGG R01827; MetaNetX MNXR104715

3. Transketolase, EC 2.2.1.1
   D-Erythrose 4-phosphate + D-xylulose 5-phosphate(2-) ⇌ D-Fructose 6-phosphate + Glyceraldehyde 3-phosphate  (cytoplasm)
   Genes: C6H30_RS05860
   KEGG R01830; MetaNetX MNXR104869

4. Transketolase, EC 2.2.1.1
   alpha-D-Ribose 5-phosphate + D-xylulose 5-phosphate(2-) ⇌ Glyceraldehyde 3-phosphate + Sedoheptulose 7-phosphate  (cytoplasm)
   Genes: C6H30_RS05860
   MetaNetX MNXR104868

5. Phosphoribosylpyrophosphate Synthetase, EC 2.7.6.1
   ATP + alpha-D-Ribose 5-phosphate ⇌ AMP + proton + 5-Phospho-alpha-D-ribose 1-diphosphate  (cytoplasm)
   Genes: C6H30_RS08535
   MetaNetX MNXR103215

6. Ribose-5-Phosphate Isomerase, EC 5.3.1.6
   alpha-D-Ribose 5-phosphate ⇌ D-ribulose 5-phosphate(2-)  (cytoplasm)
   Genes: C6H30_RS09040
   MetaNetX MNXR104084

7. Ribulose 5-Phosphate 3-Epimerase, EC 5.1.3.1
   D-ribulose 5-phosphate(2-) ⇌ D-xylulose 5-phosphate(2-)  (cytoplasm)
   Genes: C6H30_RS07605
   KEGG R01529; MetaNetX MNXR104083

Subsystem: Pentose phosphate pathway